Pathway: Histidine metabolism - Segatella baroniae
KEGG pathway sbao00340
Organism: Segatella baroniae (Prokaryotes > Bacteria > Bacteroidota > Segatella)
The steps and any description are KEGG's general ones. This genome's genes are matched to them by orthology.
Only part of this genome's gene assignments is listed here.
Class: Metabolism > Amino acid metabolism

## Histidine biosynthesis, PRPP => histidine (module M00026, complete in this genome)
1) 5-Phospho-alpha-D-ribose 1-diphosphate <=> 1-(5-Phospho-D-ribosyl)-ATP. 1-(5-Phospho-D-ribosyl)-ATP + Diphosphate <=> ATP + 5-Phospho-alpha-D-ribose 1-diphosphate (R01071, EC 2.4.2.17). Catalysed by ATP phosphoribosyltransferase: hisG (L6469_04740).
2) 1-(5-Phospho-D-ribosyl)-ATP => Phosphoribosyl-AMP. 1-(5-Phospho-D-ribosyl)-ATP + H2O <=> Phosphoribosyl-AMP + Diphosphate (R04035, EC 3.6.1.31). Catalysed by phosphoribosyl-AMP cyclohydrolase / phosphoribosyl-ATP pyrophosphohydrolase: hisIE (L6469_01560).
3) Phosphoribosyl-AMP => 5-(5-Phospho-D-ribosylaminoformimino)-1-(5-phosphoribosyl)-imidazole-4-carboxamide. Phosphoribosyl-AMP + H2O <=> 5-(5-Phospho-D-ribosylaminoformimino)-1-(5-phosphoribosyl)-imidazole-4-carboxamide (R04037, EC 3.5.4.19). Catalysed by phosphoribosyl-AMP cyclohydrolase / phosphoribosyl-ATP pyrophosphohydrolase: hisIE.
4) 5-(5-Phospho-D-ribosylaminoformimino)-1-(5-phosphoribosyl)-imidazole-4-carboxamide <=> N-(5'-Phospho-D-1'-ribulosylformimino)-5-amino-1-(5''-phospho-D-ribosyl)-4-imidazolecarboxamide (R04640, EC 5.3.1.16). Catalysed by phosphoribosylformimino-5-aminoimidazole carboxamide ribotide isomerase: hisA (L6469_01570).
5) N-(5'-Phospho-D-1'-ribulosylformimino)-5-amino-1-(5''-phospho-D-ribosyl)-4-imidazolecarboxamide => D-erythro-1-(Imidazol-4-yl)glycerol 3-phosphate. N-(5'-Phospho-D-1'-ribulosylformimino)-5-amino-1-(5''-phospho-D-ribosyl)-4-imidazolecarboxamide + L-Glutamine <=> D-erythro-1-(Imidazol-4-yl)glycerol 3-phosphate + 1-(5'-Phosphoribosyl)-5-amino-4-imidazolecarboxamide + L-Glutamate (R04558, EC 4.3.2.10). Catalysed by imidazole glycerol-phosphate synthase subunit HisF: hisF (L6469_01565); imidazole glycerol-phosphate synthase subunit HisH: hisH (L6469_01575).
6) D-erythro-1-(Imidazol-4-yl)glycerol 3-phosphate => 3-(Imidazol-4-yl)-2-oxopropyl phosphate. D-erythro-1-(Imidazol-4-yl)glycerol 3-phosphate <=> 3-(Imidazol-4-yl)-2-oxopropyl phosphate + H2O (R03457, EC 4.2.1.19). Catalysed by imidazoleglycerol-phosphate dehydratase / histidinol-phosphatase: hisB (L6469_01395).
7) 3-(Imidazol-4-yl)-2-oxopropyl phosphate <=> L-Histidinol phosphate. Reaction R03243.
8) L-Histidinol phosphate => L-Histidinol. L-Histidinol phosphate + H2O <=> L-Histidinol + Orthophosphate (R03013, EC 3.1.3.15). Catalysed by imidazoleglycerol-phosphate dehydratase / histidinol-phosphatase: hisB.
9) L-Histidinol => L-Histidinal. L-Histidinol + NAD+ <=> L-Histidinal + NADH + H+ (R03012, EC 1.1.1.23). Catalysed by histidinol dehydrogenase: hisD (L6469_04745).
10) L-Histidinal => L-Histidine. L-Histidinal + H2O + NAD+ <=> L-Histidine + NADH + H+ (R01163, EC 1.1.1.23). Catalysed by histidinol dehydrogenase: hisD.

## Modules complete in this genome
- Histidine biosynthesis, PRPP => histidine (M00026)
